MapMan bin: External stimuli response > symbiont > symbiosis signalling pathway > NSP1-NSP2 nodulation initiation complex > component NSP2
Species: Petunia axillaris
Database: MapMan bin assignment (PLAZA 5.0)
Identifier: 26.10.1.6.2
Parent bin: External stimuli response > symbiont > symbiosis signalling pathway > NSP1-NSP2 nodulation initiation complex

Genes assigned to this bin (1):
- Peaxi162Scf00650g00223
